# Chromatin organisation > DNA methylation > RNA-independent DNA methylation > ASI1-AIPP1-EDM2 chromatin silencing regulator complex

Organism: Oryza sativa Kitaake
Source: MapMan bin assignment (PLAZA 5.0)

Chromatin organisation > DNA methylation > RNA-independent DNA methylation > ASI1-AIPP1-EDM2 chromatin silencing regulator complex > component ASI1/IBM2 (1):
OsKitaake01g239200

Chromatin organisation > DNA methylation > RNA-independent DNA methylation > ASI1-AIPP1-EDM2 chromatin silencing regulator complex > component AIPP1/EDM3 (4):
- OsKitaake02g281600
- OsKitaake09g006056
- OsKitaake04g319400
- OsKitaake07g092700

Chromatin organisation > DNA methylation > RNA-independent DNA methylation > ASI1-AIPP1-EDM2 chromatin silencing regulator complex > component EDM2 (3):
OsKitaake08g119000, OsKitaake01g183700, OsKitaake08g202800

Identifier: 12.5.2.5
Parent bin: Chromatin organisation > DNA methylation > RNA-independent DNA methylation
Child terms with annotated genes: Chromatin organisation > DNA methylation > RNA-independent DNA methylation > ASI1-AIPP1-EDM2 chromatin silencing regulator complex > component ASI1/IBM2 (1); Chromatin organisation > DNA methylation > RNA-independent DNA methylation > ASI1-AIPP1-EDM2 chromatin silencing regulator complex > component AIPP1/EDM3 (4); Chromatin organisation > DNA methylation > RNA-independent DNA methylation > ASI1-AIPP1-EDM2 chromatin silencing regulator complex > component EDM2 (3)
